AGORA2 Citrobacter rodentium ICC168: Glycerophospholipid metabolism (part 1 of 2)
Organism: Citrobacter rodentium ICC168
191 reactions and 31 genes.

reaction | equation | compartment | EC | gene rule | PMID
AIHPDCOATA: 14-methyl-hexa-decanoyl-ACP[acyl-carrier-protein] transferase | 14-methyl-hexa-decanoyl-ACP + CoA <=> acyl carrier protein + fa12coa,Anteiso-C17:0 CoA Anteisoheptadecanoyl-CoA | cytosol | 2.3.1.180 | ROD_RS05790 or ROD_RS22010 | -
2MBCOATA: 2-methylbutanoyl-CoA[acyl-carrier-protein] transferase | 2-methylbutanoyl-CoA(4-) + acyl carrier protein <=> 2-methylbutanoyl-ACP,2-methylbutyryl-ACP + CoA | cytosol | 2.3.1.180 | ROD_RS22010 or ROD_RS05790 | -
AIPDCOATA: 12-methyl-tetra-decanoyl-ACP[acyl-carrier-protein] transferase | 12-methyl-tetra-decanoyl-ACP + CoA <=> acyl carrier protein + fa4coa,Anteiso-C15:0 CoA Anteisopentadecanoyl-CoA | cytosol | 2.3.1.180 | ROD_RS22010 or ROD_RS05790 | -
IBCOATA: 2-methylpropionyl-CoA[acyl-carrier-protein] transferase | acyl carrier protein + isobutyryl-CoA(4-) <=> 2-methylpropionyl-ACP,isobutyryl-ACP + CoA | cytosol | 2.3.1.180 | ROD_RS22010 or ROD_RS05790 | -
IHDCOATA: 14-methyl-pentadecanoyl-ACP[acyl-carrier-protein] transferase | 14-methyl-pentadecanoyl-ACP + CoA <=> acyl carrier protein + fa6coa,Iso-C16:0 CoA Isohexadecanoyl-CoA | cytosol | 2.3.1.180 | ROD_RS05790 or ROD_RS22010 | -
IHPDCOATA: 15-methyl-hexa-decanoyl-ACP[acyl-carrier-protein] transferase | 15-methyl-hexa-decanoyl-ACP + CoA <=> acyl carrier protein + fa11coa, Iso-C17:0 CoA Isoheptadecanoyl-CoA | cytosol | 2.3.1.180 | ROD_RS22010 or ROD_RS05790 | -
IPDCOATA: 13-methyl-tetra-decanoyl-ACP[acyl-carrier-protein] transferase | 13-methyl-tetra-decanoyl-ACP + CoA <=> acyl carrier protein + fa3coa,Iso-C15:0 CoA Isopentadecanoyl-CoA | cytosol | 2.3.1.180 | ROD_RS05790 or ROD_RS22010 | -
ITDCOATA: 12-methyl-tridecanoyl-ACP[acyl-carrier-protein] transferase | 12-methyl-tridecanoyl-ACP + CoA <=> acyl carrier protein + fa1coa,Iso-C14:0 CoA Isotetradecanoyl-CoA | cytosol | 2.3.1.180 | ROD_RS05790 or ROD_RS22010 | -
IVCOATA: 3-methylbutanoyl-CoA[acyl-carrier-protein] transferase | acyl carrier protein + Isovaleryl-CoA <=> 3-methylbutanoyl-ACP,isovaleryl-ACP + CoA | cytosol | 2.3.1.180 | ROD_RS22010 or ROD_RS05790 | -
PMTCOATA: hexadecanoyl-ACP[acyl-carrier-protein] transferase | CoA + Palmitoyl-ACP (n-C16:0ACP) <=> acyl carrier protein + Palmitoyl-CoA (n-C16:0CoA) | cytosol | 2.3.1.180 | ROD_RS22010 or ROD_RS05790 | -
STCOATA: stearyl-ACP[acyl-carrier-protein] transferase | CoA + Octadecanoyl-ACP (n-C18:0ACP) <=> acyl carrier protein + Stearoyl-CoA (n-C18:0CoA) | cytosol | 2.3.1.180 | ROD_RS05790 or ROD_RS22010 | -
TDCOATA: tetradecanoyl-ACP[acyl-carrier-protein] transferase | CoA + Myristoyl-ACP (n-C14:0ACP) <=> acyl carrier protein + Tetradecanoyl-CoA (n-C14:0CoA) | cytosol | 2.3.1.180 | ROD_RS22010 or ROD_RS05790 | -
ACOAAGPAT140: myristoyl-1-acylglycerol-3-phosphate O-acyltransferase | 1-tetradecanoyl-sn-glycerol 3-phosphate + Tetradecanoyl-CoA (n-C14:0CoA) => CoA + 1,2-ditetradecanoyl-sn-glycerol 3-phosphate | cytosol | 2.3.1.51 | ROD_RS17560 or ROD_RS08125 | -
DASYN140: CDP-diacylglycerol synthetase (n-C14:0) | CTP + H+ + 1,2-ditetradecanoyl-sn-glycerol 3-phosphate => CDP-1,2-ditetradecanoylglycerol + Diphosphate | cytosol | 2.7.7.41 | ROD_RS00900 or ROD_RS08130 | -
CDAPPA140: CDP-Diacylglycerol pyrophostatase (n-C14:0) | CDP-1,2-ditetradecanoylglycerol + H2O => CMP + 2 H+ + 1,2-ditetradecanoyl-sn-glycerol 3-phosphate | cytosol | 3.6.1.26 | ROD_RS18935 | -
PGSA140: Phosphatidylglycerol synthase (n-C14:0) | CDP-1,2-ditetradecanoylglycerol + Glycerol 3-phosphate => CMP + H+ + Phosphatidylglycerophosphate (ditetradecanoyl, n-C14:0) | cytosol | 2.7.8.5 | ROD_RS08135 or ROD_RS09745 | -
PGPP140: phosphatidylglycerol phosphate phosphatase (n-C14:0) | H2O + Phosphatidylglycerophosphate (ditetradecanoyl, n-C14:0) => Phosphatidylglycerol (ditetradecanoyl, n-C14:0) + phosphate | cytosol | 3.1.3.27 | ROD_RS02345 or ROD_RS08550 | -
CLPNS140: myristoyl-cardiolipin synthase | 2 Phosphatidylglycerol (ditetradecanoyl, n-C14:0) <=> cardiolipin (tetratetradecanoyl, n-C14:0) + Glycerol | cytosol | 2.7.8.- | ROD_RS04010 or ROD_RS08710 | -
CLPNS160: palmitoyl-cardiolipin synthase | 2 Phosphatidylglycerol (dihexadecanoyl, n-C16:0) <=> cardiolipin (tetrahexadecanoyl, n-C16:0) + Glycerol | cytosol | 2.7.8.- | ROD_RS04010 or ROD_RS08710 | -
CLPNS180: stearoyl-cardiolipin synthase | 2 Phosphatidylglycerol (dioctadecanoyl, n-C18:0) <=> cardiolipin (tetraoctadecanoyl, n-C18:0) + Glycerol | cytosol | 2.7.8.- | ROD_RS04010 or ROD_RS08710 | -
CLPNSAI15: anteisopentadecanoyl-cardiolipin synthase | 2 Phosphatidylglycerol (12-methyl-tetradecanoyl, anteiso-C15) <=> cardiolipin (12-methyl-tetradecanoyl, anteiso-C15) + Glycerol | cytosol | 2.7.8.- | ROD_RS04010 or ROD_RS08710 | -
CLPNSAI17: anteisoheptadecanoyl-cardiolipin synthase | 2 Phosphatidylglycerol (14-methyl-hexadecanoyl, anteiso-C17) <=> cardiolipin (14-methyl-hexadecanoyl, anteiso-C17) + Glycerol | cytosol | 2.7.8.- | ROD_RS08710 or ROD_RS04010 | -
CLPNSI14: isotetradecanoyl-cardiolipin synthase | 2 Phosphatidylglycerol (12-methyltridecanoyl, iso-C14) <=> cardiolipin (12-methyl-tridecanoyl, iso-C14) + Glycerol | cytosol | 2.7.8.- | ROD_RS08710 or ROD_RS04010 | -
CLPNSI15: isopentadecanoyl-cardiolipin synthase | 2 Phosphatidylglycerol (13-methyltetradecanoyl, iso-C15) <=> cardiolipin (13-methyl-tetradecanoyl, iso-C15) + Glycerol | cytosol | 2.7.8.- | ROD_RS04010 or ROD_RS08710 | -
CLPNSI16: isohexadecanoyl-cardiolipin synthase | 2 Phosphatidylglycerol (14-methylpentadecanoyl, iso-C16) <=> cardiolipin (14-methyl-pentadecanoyl, iso-C16) + Glycerol | cytosol | 2.7.8.- | ROD_RS08710 or ROD_RS04010 | -
CLPNSI17: isoheptadecanoyl-cardiolipin synthase | 2 Phosphatidylglycerol (15-methyl-hexadecanoyl, iso-C17) <=> cardiolipin (15-methyl-hexadecanoyl, iso-C17) + Glycerol | cytosol | 2.7.8.- | ROD_RS08710 or ROD_RS04010 | -
GLYCDx: Glycerol dehydrogenase | Glycerol + NAD+ => glycerone + H+ + NADH | cytosol | 1.1.1.6 | ROD_RS18775 | -
DHAK: dihydroxyacetone kinase | ATP + glycerone => ADP + Dihydroxyacetone phosphate + H+ | cytosol | 2.7.1.29 | ROD_RS01900 | -
ALKP: Alkaline Phosphatase | Dihydroxyacetone phosphate + H2O => glycerone + phosphate | cytosol | 3.1.3.1 | ROD_RS02155 | -
G3PD1: Glycerol-3-Phosphate Dehydrogenase (NAD) | Glycerol 3-phosphate + NAD+ <=> Dihydroxyacetone phosphate + H+ + NADH | cytosol | 1.1.1.94 | ROD_RS20735 | -
GLYK: Glycerol Kinase | ATP + Glycerol => ADP + Glycerol 3-phosphate + H+ | cytosol | 2.7.1.30 | ROD_RS18885 | -
G3PAT120: glycerol-3-phosphate acyltransferase (C12:0) | Dodecanoyl-ACP (n-C12:0ACP) + Glycerol 3-phosphate => 1-acyl-sn-glycerol 3-phosphate(2-) + acyl carrier protein | cytosol | 2.3.1.15 | ROD_RS18245 or (ROD_RS05780 and ROD_RS17760) | -
AGPAT120: 1-tetradecanoyl-sn-glycerol 3-phosphate O-acyltransferase (n-C12:0) | 1-acyl-sn-glycerol 3-phosphate(2-) + Dodecanoyl-ACP (n-C12:0ACP) => acyl carrier protein + 1,2-didodecanoyl-sn-glycerol 3-phosphate | cytosol | 2.3.1.51 | ROD_RS08125 or ROD_RS17560 | -
DASYN120: CDP-diacylglycerol synthetase (n-C12:0) | CTP + H+ + 1,2-didodecanoyl-sn-glycerol 3-phosphate => CDP-1,2-didodecanoylglycerol + Diphosphate | cytosol | 2.7.7.41 | ROD_RS08130 or ROD_RS00900 | -
CDAPPA120: CDP-Diacylglycerol pyrophostatase (n-C12:0) | CDP-1,2-didodecanoylglycerol + H2O => CMP + 2 H+ + 1,2-didodecanoyl-sn-glycerol 3-phosphate | cytosol | 3.6.1.26 | ROD_RS18935 | -
PGSA120: Phosphatidylglycerol synthase (n-C12:0) | CDP-1,2-didodecanoylglycerol + Glycerol 3-phosphate => CMP + H+ + Phosphatidylglycerophosphate (didodecanoyl, n-C12:0) | cytosol | 2.7.8.5 | ROD_RS08135 or ROD_RS09745 | -
PGPP120: phosphatidylglycerol phosphate phosphatase (n-C14:0) | H2O + Phosphatidylglycerophosphate (didodecanoyl, n-C12:0) => Phosphatidylglycerol (didodecanoyl, n-C12:0) + phosphate | cytosol | 3.1.3.27 | ROD_RS02345 or ROD_RS08550 | -
PSSA120: Phosphatidylserine syntase (n-C12:0) | CDP-1,2-didodecanoylglycerol + L-serine => CMP + H+ + phosphatidylserine (didodecanoyl, n-C12:0) | cytosol | 2.7.8.8 | ROD_RS12505 | -
PSD120: Phosphatidylserine decarboxylase (n-C12:0) | H+ + phosphatidylserine (didodecanoyl, n-C12:0) => CO2 + phosphatidylethanolamine (didodecanoyl, n-C12:0) | cytosol | 4.1.1.65 | ROD_RS15885 | -
LPLIPAL1A120: Lysophospholipase L1 (2-acylglycerophosphotidate, n-C12:0) | 1-acyl-sn-glycerol 3-phosphate(2-) + H2O => laurate + Glycerol 3-phosphate + H+ | cytosol | 3.1.1.5 | ROD_RS19445 | -
G3PAT140: glycerol-3-phosphate acyltransferase (C14:0) | Glycerol 3-phosphate + Myristoyl-ACP (n-C14:0ACP) => 1-tetradecanoyl-sn-glycerol 3-phosphate + acyl carrier protein | cytosol | 2.3.1.15 | ROD_RS18245 or (ROD_RS17760 and ROD_RS05780) | -
AGPAT140: 1-tetradecanoyl-sn-glycerol 3-phosphate O-acyltransferase (n-C14:0) | 1-tetradecanoyl-sn-glycerol 3-phosphate + Myristoyl-ACP (n-C14:0ACP) => acyl carrier protein + 1,2-ditetradecanoyl-sn-glycerol 3-phosphate | cytosol | 2.3.1.51 | ROD_RS17560 or ROD_RS08125 | -
LPLIPAL1A140: Lysophospholipase L1 (2-acylglycerophosphotidate, n-C14:0) | 1-tetradecanoyl-sn-glycerol 3-phosphate + H2O => Glycerol 3-phosphate + H+ + tetradecanoate (n-C14:0) | cytosol | 3.1.1.5 | ROD_RS19445 | -
G3PAT141: glycerol-3-phosphate acyltransferase (C14:1) | Glycerol 3-phosphate + cis-tetradec-7-enoyl-[acyl-carrier protein] (n-C14:1) => 1-tetradec-7-enoyl-sn-glycerol 3-phosphate + acyl carrier protein | cytosol | 2.3.1.15 | ROD_RS18245 or (ROD_RS17760 and ROD_RS05780) | -
AGPAT141: 1-tetradec-7-enoyl-sn-glycerol 3-phosphate O-acyltransferase (n-C14:1) | 1-tetradec-7-enoyl-sn-glycerol 3-phosphate + cis-tetradec-7-enoyl-[acyl-carrier protein] (n-C14:1) => acyl carrier protein + 1,2-ditetradec-7-enoyl-sn-glycerol 3-phosphate | cytosol | 2.3.1.51 | ROD_RS17560 or ROD_RS08125 | -
DASYN141: CDP-diacylglycerol synthetase (n-C14:1) | CTP + H+ + 1,2-ditetradec-7-enoyl-sn-glycerol 3-phosphate => CDP-1,2-ditetradec-7-enoylglycerol + Diphosphate | cytosol | 2.7.7.41 | ROD_RS00900 or ROD_RS08130 | -
CDAPPA141: CDP-Diacylglycerol pyrophostatase (n-C14:1) | CDP-1,2-ditetradec-7-enoylglycerol + H2O => CMP + 2 H+ + 1,2-ditetradec-7-enoyl-sn-glycerol 3-phosphate | cytosol | 3.6.1.26 | ROD_RS18935 | -
PGSA141: Phosphatidylglycerol synthase (n-C14:1) | CDP-1,2-ditetradec-7-enoylglycerol + Glycerol 3-phosphate => CMP + H+ + Phosphatidylglycerophosphate (ditetradec-7-enoyl, n-C14:1) | cytosol | 2.7.8.5 | ROD_RS08135 or ROD_RS09745 | -
PGPP141: phosphatidylglycerol phosphate phosphatase (n-C14:1) | H2O + Phosphatidylglycerophosphate (ditetradec-7-enoyl, n-C14:1) => Phosphatidylglycerol (ditetradec-7-enoyl, n-C14:1) + phosphate | cytosol | 3.1.3.27 | ROD_RS02345 or ROD_RS08550 | -
PSSA141: Phosphatidylserine syntase (n-C14:1) | CDP-1,2-ditetradec-7-enoylglycerol + L-serine => CMP + H+ + phosphatidylserine (ditetradec-7-enoyl, n-C14:1) | cytosol | 2.7.8.8 | ROD_RS12505 | -
PSD141: Phosphatidylserine decarboxylase (n-C14:1) | H+ + phosphatidylserine (ditetradec-7-enoyl, n-C14:1) => CO2 + phosphatidylethanolamine (ditetradec-7-enoyl, n-C14:1) | cytosol | 4.1.1.65 | ROD_RS15885 | -
LPLIPAL1A141: Lysophospholipase L1 (2-acylglycerophosphotidate, n-C14:1) | 1-tetradec-7-enoyl-sn-glycerol 3-phosphate + H2O => Glycerol 3-phosphate + H+ + tetradecenoate (n-C14:1) | cytosol | 3.1.1.5 | ROD_RS19445 | -
G3PAT160: glycerol-3-phosphate acyltransferase (C16:0) | Glycerol 3-phosphate + Palmitoyl-ACP (n-C16:0ACP) => 1-hexadecanoyl-sn-glycerol 3-phosphate + acyl carrier protein | cytosol | 2.3.1.15 | ROD_RS18245 or (ROD_RS05780 and ROD_RS17760) | -
ACOAAGPAT160: palmitoyl-1-acylglycerol-3-phosphate O-acyltransferase | 1-hexadecanoyl-sn-glycerol 3-phosphate + Palmitoyl-CoA (n-C16:0CoA) => CoA + 1,2-dihexadecanoyl-sn-glycerol 3-phosphate | cytosol | 2.3.1.51 | ROD_RS08125 or ROD_RS17560 | -
DASYN160: CDP-diacylglycerol synthetase (n-C16:0) | CTP + H+ + 1,2-dihexadecanoyl-sn-glycerol 3-phosphate => CDP-1,2-dihexadecanoylglycerol + Diphosphate | cytosol | 2.7.7.41 | ROD_RS08130 or ROD_RS00900 | -
CDAPPA160: CDP-Diacylglycerol pyrophostatase (n-C16:0) | CDP-1,2-dihexadecanoylglycerol + H2O => CMP + 2 H+ + 1,2-dihexadecanoyl-sn-glycerol 3-phosphate | cytosol | 3.6.1.26 | ROD_RS18935 | -
PGSA160: Phosphatidylglycerol synthase (n-C16:0) | CDP-1,2-dihexadecanoylglycerol + Glycerol 3-phosphate => CMP + H+ + Phosphatidylglycerophosphate (dihexadecanoyl, n-C16:0) | cytosol | 2.7.8.5 | ROD_RS08135 or ROD_RS09745 | -
PGPP160: phosphatidylglycerol phosphate phosphatase (n-C16:0) | H2O + Phosphatidylglycerophosphate (dihexadecanoyl, n-C16:0) => Phosphatidylglycerol (dihexadecanoyl, n-C16:0) + phosphate | cytosol | 3.1.3.27 | ROD_RS02345 or ROD_RS08550 | -
PSSA160: Phosphatidylserine syntase (n-C16:0) | CDP-1,2-dihexadecanoylglycerol + L-serine => CMP + H+ + phosphatidylserine (dihexadecanoyl, n-C16:0) | cytosol | 2.7.8.8 | ROD_RS12505 | -
PSD160: Phosphatidylserine decarboxylase (n-C16:0) | H+ + phosphatidylserine (dihexadecanoyl, n-C16:0) => CO2 + phosphatidylethanolamine (dihexadecanoyl, n-C16:0) | cytosol | 4.1.1.65 | ROD_RS15885 | -
AGPAT160: 1-hexadecanoyl-sn-glycerol 3-phosphate O-acyltransferase (n-C16:0) | 1-hexadecanoyl-sn-glycerol 3-phosphate + Palmitoyl-ACP (n-C16:0ACP) => acyl carrier protein + 1,2-dihexadecanoyl-sn-glycerol 3-phosphate | cytosol | 2.3.1.51 | ROD_RS17560 or ROD_RS08125 | -
LPLIPAL1A160: Lysophospholipase L1 (2-acylglycerophosphotidate, n-C16:0) | 1-hexadecanoyl-sn-glycerol 3-phosphate + H2O => Glycerol 3-phosphate + H+ + Hexadecanoate (n-C16:0) | cytosol | 3.1.1.5 | ROD_RS19445 | -
G3PAT161: glycerol-3-phosphate acyltransferase (C16:1) | Glycerol 3-phosphate + cis-hexadec-9-enoyl-[acyl-carrier protein] (n-C16:1) => 1-hexadec-9-enoyl-sn-glycerol 3-phosphate + acyl carrier protein | cytosol | 2.3.1.15 | ROD_RS18245 or (ROD_RS17760 and ROD_RS05780) | -
AGPAT161: 1-hexadec-7-enoyl-sn-glycerol 3-phosphate O-acyltransferase (n-C16:1) | 1-hexadec-9-enoyl-sn-glycerol 3-phosphate + cis-hexadec-9-enoyl-[acyl-carrier protein] (n-C16:1) => acyl carrier protein + 1,2-dihexadec-9-enoyl-sn-glycerol 3-phosphate | cytosol | 2.3.1.51 | ROD_RS08125 or ROD_RS17560 | -
DASYN161: CDP-diacylglycerol synthetase (n-C16:1) | CTP + H+ + 1,2-dihexadec-9-enoyl-sn-glycerol 3-phosphate => CDP-1,2-dihexadec-9-enoylglycerol + Diphosphate | cytosol | 2.7.7.41 | ROD_RS08130 or ROD_RS00900 | -
CDAPPA161: CDP-Diacylglycerol pyrophostatase (n-C16:1) | CDP-1,2-dihexadec-9-enoylglycerol + H2O => CMP + 2 H+ + 1,2-dihexadec-9-enoyl-sn-glycerol 3-phosphate | cytosol | 3.6.1.26 | ROD_RS18935 | -
PGSA161: Phosphatidylglycerol synthase (n-C16:1) | CDP-1,2-dihexadec-9-enoylglycerol + Glycerol 3-phosphate => CMP + H+ + Phosphatidylglycerophosphate (dihexadec-9-enoyl, n-C16:1) | cytosol | 2.7.8.5 | ROD_RS08135 or ROD_RS09745 | -
PGPP161: phosphatidylglycerol phosphate phosphatase (n-C16:1) | H2O + Phosphatidylglycerophosphate (dihexadec-9-enoyl, n-C16:1) => Phosphatidylglycerol (dihexadec-9-enoyl, n-C16:1) + phosphate | cytosol | 3.1.3.27 | ROD_RS02345 or ROD_RS08550 | -
PSSA161: Phosphatidylserine syntase (n-C16:1) | CDP-1,2-dihexadec-9-enoylglycerol + L-serine => CMP + H+ + phosphatidylserine (dihexadec-9-enoyl, n-C16:1) | cytosol | 2.7.8.8 | ROD_RS12505 | -
PSD161: Phosphatidylserine decarboxylase (n-C16:1) | H+ + phosphatidylserine (dihexadec-9-enoyl, n-C16:1) => CO2 + phosphatidylethanolamine (dihexadec-9enoyl, n-C16:1) | cytosol | 4.1.1.65 | ROD_RS15885 | -
LPLIPAL1A161: Lysophospholipase L1 (2-acylglycerophosphotidate, n-C16:1) | 1-hexadec-9-enoyl-sn-glycerol 3-phosphate + H2O => Glycerol 3-phosphate + H+ + Hexadecenoate (n-C16:1) | cytosol | 3.1.1.5 | ROD_RS19445 | -
G3PAT180: glycerol-3-phosphate acyltransferase (C18:0) | Glycerol 3-phosphate + Octadecanoyl-ACP (n-C18:0ACP) => 1-octadecanoyl-sn-glycerol 3-phosphate + acyl carrier protein | cytosol | 2.3.1.15 | ROD_RS18245 or (ROD_RS05780 and ROD_RS17760) | -
ACOAAGPAT180: stearoyl-1-acylglycerol-3-phosphate O-acyltransferase | 1-octadecanoyl-sn-glycerol 3-phosphate + Stearoyl-CoA (n-C18:0CoA) => CoA + 1,2-dioctadecanoyl-sn-glycerol 3-phosphate | cytosol | 2.3.1.51 | ROD_RS08125 or ROD_RS17560 | -
DASYN180: CDP-diacylglycerol synthetase (n-C18:0) | CTP + H+ + 1,2-dioctadecanoyl-sn-glycerol 3-phosphate => CDP-1,2-dioctadecanoylglycerol + Diphosphate | cytosol | 2.7.7.41 | ROD_RS00900 or ROD_RS08130 | -
CDAPPA180: CDP-Diacylglycerol pyrophostatase (n-C18:0) | CDP-1,2-dioctadecanoylglycerol + H2O => CMP + 2 H+ + 1,2-dioctadecanoyl-sn-glycerol 3-phosphate | cytosol | 3.6.1.26 | ROD_RS18935 | -
PGSA180: Phosphatidylglycerol synthase (n-C18:0) | CDP-1,2-dioctadecanoylglycerol + Glycerol 3-phosphate => CMP + H+ + Phosphatidylglycerophosphate (dioctadecanoyl, n-C18:0) | cytosol | 2.7.8.5 | ROD_RS08135 or ROD_RS09745 | -
PGPP180: phosphatidylglycerol phosphate phosphatase (n-C18:0) | H2O + Phosphatidylglycerophosphate (dioctadecanoyl, n-C18:0) => Phosphatidylglycerol (dioctadecanoyl, n-C18:0) + phosphate | cytosol | 3.1.3.27 | ROD_RS02345 or ROD_RS08550 | -
PSSA180: Phosphatidylserine syntase (n-C18:0) | CDP-1,2-dioctadecanoylglycerol + L-serine => CMP + H+ + phosphatidylserine (dioctadecanoyl, n-C18:0) | cytosol | 2.7.8.8 | ROD_RS12505 | -
PSD180: Phosphatidylserine decarboxylase (n-C18:0) | H+ + phosphatidylserine (dioctadecanoyl, n-C18:0) => CO2 + phosphatidylethanolamine (dioctadecanoyl, n-C18:0) | cytosol | 4.1.1.65 | ROD_RS15885 | -
AGPAT180: 1-octadecanoyl-sn-glycerol 3-phosphate O-acyltransferase (n-C18:0) | 1-octadecanoyl-sn-glycerol 3-phosphate + Octadecanoyl-ACP (n-C18:0ACP) => acyl carrier protein + 1,2-dioctadecanoyl-sn-glycerol 3-phosphate | cytosol | 2.3.1.51 | ROD_RS08125 or ROD_RS17560 | -
LPLIPAL1A180: Lysophospholipase L1 (2-acylglycerophosphotidate, n-C18:0) | 1-octadecanoyl-sn-glycerol 3-phosphate + H2O => Glycerol 3-phosphate + H+ + octadecanoate (n-C18:0) | cytosol | 3.1.1.5 | ROD_RS19445 | -
G3PAT181: glycerol-3-phosphate acyltransferase (C18:1) | Glycerol 3-phosphate + cis-octadec-11-enoyl-[acyl-carrier protein] (n-C18:1) => 1-octadec-11-enoyl-sn-glycerol 3-phosphate + acyl carrier protein | cytosol | 2.3.1.15 | ROD_RS18245 or (ROD_RS05780 and ROD_RS17760) | -
AGPAT181: 1-octadec-7-enoyl-sn-glycerol 3-phosphate O-acyltransferase (n-C18:1) | 1-octadec-11-enoyl-sn-glycerol 3-phosphate + cis-octadec-11-enoyl-[acyl-carrier protein] (n-C18:1) => acyl carrier protein + 1,2-dioctadec-11-enoyl-sn-glycerol 3-phosphate | cytosol | 2.3.1.51 | ROD_RS17560 or ROD_RS08125 | -
DASYN181: CDP-diacylglycerol synthetase (n-C18:1) | CTP + H+ + 1,2-dioctadec-11-enoyl-sn-glycerol 3-phosphate => CDP-1,2-dioctadec-11-enoylglycerol + Diphosphate | cytosol | 2.7.7.41 | ROD_RS08130 or ROD_RS00900 | -
CDAPPA181: CDP-Diacylglycerol pyrophostatase (n-C18:1) | CDP-1,2-dioctadec-11-enoylglycerol + H2O => CMP + 2 H+ + 1,2-dioctadec-11-enoyl-sn-glycerol 3-phosphate | cytosol | 3.6.1.26 | ROD_RS18935 | -
PGSA181: Phosphatidylglycerol synthase (n-C18:1) | CDP-1,2-dioctadec-11-enoylglycerol + Glycerol 3-phosphate => CMP + H+ + Phosphatidylglycerophosphate (dioctadec-11-enoyl, n-C18:1) | cytosol | 2.7.8.5 | ROD_RS09745 or ROD_RS08135 | -
PGPP181: phosphatidylglycerol phosphate phosphatase (n-C18:1) | H2O + Phosphatidylglycerophosphate (dioctadec-11-enoyl, n-C18:1) => Phosphatidylglycerol (dioctadec-11-enoyl, n-C18:1) + phosphate | cytosol | 3.1.3.27 | ROD_RS02345 or ROD_RS08550 | -
PSSA181: Phosphatidylserine syntase (n-C18:1) | CDP-1,2-dioctadec-11-enoylglycerol + L-serine => CMP + H+ + phosphatidylserine (dioctadec-11-enoyl, n-C18:1) | cytosol | 2.7.8.8 | ROD_RS12505 | -
PSD181: Phosphatidylserine decarboxylase (n-C18:1) | H+ + phosphatidylserine (dioctadec-11-enoyl, n-C18:1) => CO2 + phosphatidylethanolamine (dioctadec-11-enoyl, n-C18:1) | cytosol | 4.1.1.65 | ROD_RS15885 | -
LPLIPAL1A181: Lysophospholipase L1 (2-acylglycerophosphotidate, n-C18:1) | 1-octadec-11-enoyl-sn-glycerol 3-phosphate + H2O => Glycerol 3-phosphate + H+ + octadecenoate (n-C18:1) | cytosol | 3.1.1.5 | ROD_RS19445 | -
G3PATAI15: anteisopentadecanoyl-glycerol-3-phosphate O-acyltransferase | fa4coa,Anteiso-C15:0 CoA Anteisopentadecanoyl-CoA + Glycerol 3-phosphate + H+ => 1-anteisopentadecanoyl-sn-glycerol 3-phosphate (12-methyl-tetradecanoyl, anteiso-C15) + CoA | cytosol | 2.3.1.15 | ROD_RS18245 or (ROD_RS05780 and ROD_RS17760) | -
ACOAAGPATAI15: anteisopentadecanoyl-1-acylglycerol-3-phosphate O-acyltransferase | 1-anteisopentadecanoyl-sn-glycerol 3-phosphate (12-methyl-tetradecanoyl, anteiso-C15) + fa4coa,Anteiso-C15:0 CoA Anteisopentadecanoyl-CoA => CoA + H+ + 1,2-dianteisopentadecanoyl-sn-glycerol 3-phosphate (12-methyl-tetradecanoyl, anteiso-C15) | cytosol | 2.3.1.51 | ROD_RS08125 or ROD_RS17560 | -
DASYNAI15: anteisopentadecanoyl-phosphatidate cytidylyltransferase | CTP + H+ + 1,2-dianteisopentadecanoyl-sn-glycerol 3-phosphate (12-methyl-tetradecanoyl, anteiso-C15) => CDP-1,2-dianteisopentadecanoylglycerol (12-methyl-tetradecanoyl, anteiso-C15) + Diphosphate | cytosol | 2.7.7.41 | ROD_RS00900 or ROD_RS08130 | -
PGSAAI15: anteisopentadecanoyl-CDPdiacylglycerolsn-glycerol-3-phosphate 3-phosphatidyltransferase | CDP-1,2-dianteisopentadecanoylglycerol (12-methyl-tetradecanoyl, anteiso-C15) + Glycerol 3-phosphate => CMP + H+ + Phosphatidylglycerophosphate (12-methyl-tetradecanoyl, anteiso-C15) | cytosol | 2.7.8.5 | ROD_RS08135 or ROD_RS09745 | -
PGPPAI15: anteisopentadecanoyl-Phosphatidylglycerophosphate phosphohydrolase | H2O + Phosphatidylglycerophosphate (12-methyl-tetradecanoyl, anteiso-C15) => Phosphatidylglycerol (12-methyl-tetradecanoyl, anteiso-C15) + phosphate | cytosol | 3.1.3.27 | ROD_RS02345 or ROD_RS08550 | -
PSSAAI15: anteisopentadecanoyl-CDPdiacylglycerol-serine O-phosphatidyltransferase | CDP-1,2-dianteisopentadecanoylglycerol (12-methyl-tetradecanoyl, anteiso-C15) + L-serine => CMP + H+ + Phosphatidylserine (12-methyl-tetradecanoyl, anteiso-C15) | cytosol | 2.7.8.8 | ROD_RS12505 | -
PSDAI15: anteisopentadecanoyl-phosphatidylserine decarboxylase | H+ + Phosphatidylserine (12-methyl-tetradecanoyl, anteiso-C15) => CO2 + Phosphatidylethanolamine (12-methyl-tetradecanoyl, anteiso-C15) | cytosol | 4.1.1.65 | ROD_RS15885 | -
G3PATAI17: anteisoheptadecanoyl-glycerol-3-phosphate O-acyltransferase | fa12coa,Anteiso-C17:0 CoA Anteisoheptadecanoyl-CoA + Glycerol 3-phosphate => 1-anteisoheptadecanoyl-sn-glycerol 3-phosphate (14-methyl-hexadecanoyl, anteiso-C17) + CoA | cytosol | 2.3.1.15 | ROD_RS18245 or (ROD_RS17760 and ROD_RS05780) | -
ACOAAGPATAI17: anteisoheptadecanoyl-1-acylglycerol-3-phosphate O-acyltransferase | 1-anteisoheptadecanoyl-sn-glycerol 3-phosphate (14-methyl-hexadecanoyl, anteiso-C17) + fa12coa,Anteiso-C17:0 CoA Anteisoheptadecanoyl-CoA => CoA + 1,2-dianteisoheptadecanoyl-sn-glycerol 3-phosphate (14-methyl-hexadecanoyl, anteiso-C17) | cytosol | 2.3.1.51 | ROD_RS17560 or ROD_RS08125 | -